Organism: Marinospirillum alkaliphilum DSM 21637. Proteins placed by automatic annotation (unreviewed entries).

Sub-pathway: protein N(6)-(lipoyl)lysine from octanoyl-[acyl-carrier-protein]
Step 1 of 2: lipoyl(octanoyl) transferase (EC 2.3.1.181). Genes: lipB (SAMN02745752_02317, A0A1K1YNN4)
  octanoyl-[ACP] + L-lysyl-[protein] = N(6)-octanoyl-L-lysyl-[protein] + holo-[ACP] + H(+) [RHEA:17665]
Step 2 of 2: lipoyl synthase (EC 2.8.1.8). Genes: lipA (SAMN02745752_02318, A0A1K1YMB7)
  [[Fe-S] cluster scaffold protein carrying a second [4Fe-4S](2+) cluster] + N(6)-octanoyl-L-lysyl-[protein] + 2 oxidized [2Fe-2S]-[ferredoxin] + 2 S-adenosyl-L-methionine + 4 H(+) = [[Fe-S] cluster scaffold protein] + N(6)-[(R)-dihydrolipoyl]-L-lysyl-[protein] + 4 Fe(3+) + 2 hydrogen sulfide + 2 5'-deoxyadenosine + 2 L-methionine + 2 reduced [2Fe-2S]-[ferredoxin] [RHEA:16585]

Pathway: protein lipoylation via endogenous pathway (protein modification) in Marinospirillum alkaliphilum DSM 21637.
